FMN biosynthesis in Acinetobacter amyesii

Class: Cofactor biosynthesis. Proteins placed by automatic annotation (unreviewed entries).

Sub-pathway: FMN from riboflavin (ATP route)
Step 1 of 1: riboflavin kinase (EC 2.7.1.26); FAD synthase (EC 2.7.7.2). Genes: B1202_11090 (A0A1T1GWJ2)
  riboflavin + ATP = FMN + ADP + H(+) [RHEA:14357]
  FMN + ATP + H(+) = FAD + diphosphate [RHEA:17237]
